One subsystem of Flavobacterium_frigidarium_A4_bc51__testmultiplegenomes.RAST.fbamodel (TheMEMOLab/SalmonMicrobialGenomeAtlas_SMGA), a genome-scale metabolic model of Flavobacterium frigidarium: 19 reactions and 21 genes.
The model file names no subsystems; reactions are grouped by the subsystem or pathway that their identifiers have in BiGG, VMH, KEGG or MetaCyc, so a group may be only a fragment of its pathway.

1. carbamoyl-phosphate:N2-succinyl-L-ornithine carbamoyltransferase, EC 2.1.3.11
   H+ + Carbamoylphosphate + N2-Succinyl-L-ornithine => Phosphate + N-Succinyl-L-citrulline  (cytosol_0)
   Genes: Flavobacterium_frigidarium_A4_bc51__testmultiplegenomes.RAST.CDS.529

2. 4-Guanidinobutanamide amidohydrolase, EC 3.5.1.4
   H2O + 4-Guanidinobutanamide => NH3 + 4-Guanidinobutanoate  (cytosol_0)
   Genes: Flavobacterium_frigidarium_A4_bc51__testmultiplegenomes.RAST.CDS.1051

3. L arginine carboxy lyase agmatine forming, EC 4.1.1.19
   L-Arginine + H+ => CO2 + Agmatine  (cytosol_0)
   Genes: Flavobacterium_frigidarium_A4_bc51__testmultiplegenomes.RAST.CDS.644

4. Agmatine iminohydrolase, EC 3.5.3.12
   H2O + Agmatine => NH3 + N-Carbamoylputrescine  (cytosol_0)
   Genes: Flavobacterium_frigidarium_A4_bc51__testmultiplegenomes.RAST.CDS.1052

5. N-Carbamoylputrescine amidohydrolase, EC 3.5.1.53
   H2O + 2 H+ + N-Carbamoylputrescine => CO2 + NH3 + Putrescine  (cytosol_0)
   Genes: Flavobacterium_frigidarium_A4_bc51__testmultiplegenomes.RAST.CDS.1051

6. L-Arginine amidinohydrolase, EC 3.5.3.1
   H2O + L-Arginine => Ornithine + Urea  (cytosol_0)
   Genes: Flavobacterium_frigidarium_A4_bc51__testmultiplegenomes.RAST.CDS.1367

7. N2-Acetyl-L-ornithine amidohydrolase, EC 3.5.1.14, 3.5.1.16
   H2O + N-Acetylornithine <=> Acetate + Ornithine  (cytosol_0)
   Genes: Flavobacterium_frigidarium_A4_bc51__testmultiplegenomes.RAST.CDS.2052

8. N-acetyl-L-citrulline amidohydrolase, EC 3.5.1.16
   H2O + N-Acetyl-L-citrulline <=> Acetate + Citrulline  (cytosol_0)
   Genes: Flavobacterium_frigidarium_A4_bc51__testmultiplegenomes.RAST.CDS.2052

9. L-Ornithine:2-oxo-acid aminotransferase, EC 2.6.1.13
   2-Oxoglutarate + Ornithine <=> L-Glutamate + L-Glutamate5-semialdehyde  (cytosol_0)
   Genes: Flavobacterium_frigidarium_A4_bc51__testmultiplegenomes.RAST.CDS.1368

10. ATP:L-glutamate 5-phosphotransferase, EC 2.7.2.11
   ATP + L-Glutamate => ADP + L-Glutamyl 5-phosphate  (cytosol_0)
   Genes: Flavobacterium_frigidarium_A4_bc51__testmultiplegenomes.RAST.CDS.530

11. L glutamate 5 semialdehyde NADP plus 5 oxidoreductase phosphorylating, EC 1.2.1.41
   NADPH + H+ + L-Glutamyl 5-phosphate => NADP + Phosphate + L-Glutamate5-semialdehyde  (cytosol_0)
   Genes: Flavobacterium_frigidarium_A4_bc51__testmultiplegenomes.RAST.CDS.531

12. L-glutamate 5-semialdehyde dehydratase (spontaneous)
   L-Glutamate5-semialdehyde => H2O + H+ + 1-Pyrroline-5-carboxylate  (cytosol_0)
   Genes: unknown gene

13. L-Proline:NADP+ 5-oxidoreductase, EC 1.5.1.2
   NADP + L-Proline <=> NADPH + 2 H+ + 1-Pyrroline-5-carboxylate  (cytosol_0)
   Genes: Flavobacterium_frigidarium_A4_bc51__testmultiplegenomes.RAST.CDS.2247

14. L-Proline:NAD+ 5-oxidoreductase, EC 1.5.1.2
   NAD + L-Proline <=> NADH + 2 H+ + 1-Pyrroline-5-carboxylate  (cytosol_0)
   Genes: Flavobacterium_frigidarium_A4_bc51__testmultiplegenomes.RAST.CDS.2247

15. L-Glutamate 5-semialdehyde:NAD+ oxidoreductase, EC 1.2.1.88, 1.5.1.12
   H2O + NAD + L-Glutamate5-semialdehyde => NADH + L-Glutamate + 2 H+  (cytosol_0)
   Genes: Flavobacterium_frigidarium_A4_bc51__testmultiplegenomes.RAST.CDS.2938

16. Acetyl-CoA:L-glutamate N-acetyltransferase, EC 2.3.1.1
   Acetyl-CoA + L-Glutamate => CoA + H+ + N-Acetyl-L-glutamate  (cytosol_0)
   Genes: Flavobacterium_frigidarium_A4_bc51__testmultiplegenomes.RAST.CDS.1073 or Flavobacterium_frigidarium_A4_bc51__testmultiplegenomes.RAST.CDS.717 or Flavobacterium_frigidarium_A4_bc51__testmultiplegenomes.RAST.CDS.135 or Flavobacterium_frigidarium_A4_bc51__testmultiplegenomes.RAST.CDS.629 or Flavobacterium_frigidarium_A4_bc51__testmultiplegenomes.RAST.CDS.1055 or Flavobacterium_frigidarium_A4_bc51__testmultiplegenomes.RAST.CDS.1212 or Flavobacterium_frigidarium_A4_bc51__testmultiplegenomes.RAST.CDS.1484

17. 4-Aminobutyraldehyde:NAD+ oxidoreductase, EC 1.2.1.3
   H2O + NADP + 4-Aminobutanal => NADPH + 2 H+ + GABA  (cytosol_0)
   Genes: Flavobacterium_frigidarium_A4_bc51__testmultiplegenomes.RAST.CDS.1231 or Flavobacterium_frigidarium_A4_bc51__testmultiplegenomes.RAST.CDS.2650

18. 4-aminobutanal:NAD+ 1-oxidoreductase, EC 1.2.1.-, 1.2.1.19, 1.2.1.3
   H2O + NAD + 4-Aminobutanal => NADH + 2 H+ + GABA  (cytosol_0)
   Genes: Flavobacterium_frigidarium_A4_bc51__testmultiplegenomes.RAST.CDS.2650 or Flavobacterium_frigidarium_A4_bc51__testmultiplegenomes.RAST.CDS.1231

19. N acetyl L glutamate 5 semialdehyde NADP plus 5 oxidoreductase phosphrylating, EC 1.2.1.38
   NADPH + H+ + n-acetylglutamyl-phosphate => NADP + Phosphate + 2-Acetamido-5-oxopentanoate  (cytosol_0)
   Genes: Flavobacterium_frigidarium_A4_bc51__testmultiplegenomes.RAST.CDS.533

Subsystem: Arginine and proline metabolism